Caprolactam degradation - Devosia ginsengisoli
KEGG pathway dea00930
Organism: Devosia ginsengisoli (Prokaryotes > Bacteria > Alphaproteobacteria > Devosia)
Derived from the reference map by orthology, which does not show that the pathway is active here.
Class: Metabolism > Xenobiotics biodegradation and metabolism

[Reactions]
* epsilon-Caprolactone => 6-Hydroxyhexanoic acid. epsilon-Caprolactone + H2O <=> 6-Hydroxyhexanoic acid (R03751, EC 3.1.1.17). Catalysed by gluconolactonase: FPZ08_12820.
* 5-Carboxy-2-pentenoyl-CoA => (3S)-3-Hydroxyadipyl-CoA. 5-Carboxy-2-pentenoyl-CoA + H2O <=> (3S)-3-Hydroxyadipyl-CoA (R06942, EC 4.2.1.17). Catalysed by 3-hydroxyacyl-CoA dehydrogenase / enoyl-CoA hydratase / 3-hydroxybutyryl-CoA epimerase: FPZ08_12380.
* (3S)-3-Hydroxyadipyl-CoA => 3-Oxoadipyl-CoA. (3S)-3-Hydroxyadipyl-CoA + NAD+ <=> 3-Oxoadipyl-CoA + NADH + H+ (R06941, EC 1.1.1.35). Catalysed by 3-hydroxyacyl-CoA dehydrogenase / enoyl-CoA hydratase / 3-hydroxybutyryl-CoA epimerase: FPZ08_12380.
